Organism: Chara braunii
Source: MapMan bin assignment (PLAZA 5.0)

Component VPS22 (1):
CBR_g28043

Component VPS25 (1):
CBR_g10842

Component VPS36 (1):
CBR_g40666

MapMan bin: Vesicle trafficking > endocytic trafficking > ESCRT-mediated sorting > ESCRT-II complex
Identifier: 22.4.1.2
Parent bin: Vesicle trafficking > endocytic trafficking > ESCRT-mediated sorting
Child terms with annotated genes: Vesicle trafficking > endocytic trafficking > ESCRT-mediated sorting > ESCRT-II complex > component VPS22 (1); Vesicle trafficking > endocytic trafficking > ESCRT-mediated sorting > ESCRT-II complex > component VPS25 (1); Vesicle trafficking > endocytic trafficking > ESCRT-mediated sorting > ESCRT-II complex > component VPS36 (1)
